Tetrahydrofolate interconversion in Facklamia languida CCUG 37842

Class: One-carbon metabolism. Proteins placed by automatic annotation (unreviewed entries).

Member: D-alanine 2-hydroxymethyltransferase (EC 2.1.2.7). Genes: mshmt (HMPREF9708_00035, H3NGP6)
  (6R)-5,10-methylene-5,6,7,8-tetrahydrofolate + D-alanine + H2O = 2-methylserine + (6S)-5,6,7,8-tetrahydrofolate [RHEA:10064]
Member: glycine hydroxymethyltransferase (EC 2.1.2.1). Genes: glyA (HMPREF9708_00175, H3NH36)
  (6R)-5,10-methylene-5,6,7,8-tetrahydrofolate + glycine + H2O = (6S)-5,6,7,8-tetrahydrofolate + L-serine [RHEA:15481]
Member: formate--tetrahydrofolate ligase (EC 6.3.4.3). Genes: fhs (HMPREF9708_00464, H3NI36)
  (6S)-5,6,7,8-tetrahydrofolate + formate + ATP = (6R)-10-formyltetrahydrofolate + ADP + phosphate [RHEA:20221]
Member: methenyltetrahydrofolate cyclohydrolase (EC 3.5.4.9); methylenetetrahydrofolate dehydrogenase (NADP(+)) (EC 1.5.1.5). Genes: folD (HMPREF9708_00463, H3NI35)
  (6R)-5,10-methenyltetrahydrofolate + H2O = (6R)-10-formyltetrahydrofolate + H(+) [RHEA:23700]
  (6R)-5,10-methylene-5,6,7,8-tetrahydrofolate + NADP(+) = (6R)-5,10-methenyltetrahydrofolate + NADPH [RHEA:22812]
